Organism: Carpinus fangiana
Source: MapMan bin assignment (PLAZA 5.0)

Invertase activities (13):
Cfa015686, Cfa016631, Cfa011247, Cfa021439, Cfa010068, Cfa008188, Cfa015969, Cfa017845, Cfa003575, Cfa013041, Cfa015125, Cfa013950, Cfa006716

Synthase (3):
Cfa005883, Cfa007748, Cfa020690

Hexokinase (5):
Cfa003170, Cfa003640, Cfa013944, Cfa025457, Cfa027145

Fructose kinase (3):
Cfa015177, Cfa001817, Cfa008028

MapMan bin: Carbohydrate metabolism > sucrose metabolism > degradation
Identifier: 3.1.4
Parent bin: Carbohydrate metabolism > sucrose metabolism
Child terms with annotated genes: Carbohydrate metabolism > sucrose metabolism > degradation > invertase activities (13); Carbohydrate metabolism > sucrose metabolism > degradation > sucrose synthase (3); Carbohydrate metabolism > sucrose metabolism > degradation > hexokinase (5); Carbohydrate metabolism > sucrose metabolism > degradation > fructose kinase (3)
